Phenylalanine, tyrosine and tryptophan biosynthesis - Rickettsia africae
KEGG pathway raf00400
Organism: Rickettsia africae (Prokaryotes > Bacteria > Alphaproteobacteria > Rickettsia)
Genes are placed on KEGG's reference pathway by orthology. The organism may not use every step.
Class: Metabolism > Amino acid metabolism

Reactions
- Phenylpyruvate <=> L-Phenylalanine. L-Phenylalanine + 2-Oxoglutarate <=> Phenylpyruvate + L-Glutamate (R00694, EC 2.6.1.1). Catalysed by aspartate aminotransferase: aatA (RAF_ORF0112).
- 3-(4-Hydroxyphenyl)pyruvate <=> L-Tyrosine. L-Tyrosine + 2-Oxoglutarate <=> 3-(4-Hydroxyphenyl)pyruvate + L-Glutamate (R00734, EC 2.6.1.1). Catalysed by aspartate aminotransferase: aatA.
